# Protein biosynthesis > ribosome biogenesis > small ribosomal subunit (SSU) > SSU processome

Organism: Zea mays
Source: MapMan bin assignment (MapMan store resource 537)

Protein biosynthesis > ribosome biogenesis > small ribosomal subunit (SSU) > SSU processome > pre-40S ribosomal subunit nuclear assembly (40):
- Zm00001d035342
- LOC100193155 (U3 small nucleolar ribonucleoprotein protein IMP3-like)
- Zm00001d032106
- LOC100501489 (uncharacterized LOC100501489)
- LOC100194088 (uncharacterized LOC100194088)
- LOC100193550 (rRNA processing 7-like)
- LOC100193917 (uncharacterized LOC100193917)
- LOC100274326 (uncharacterized LOC100274326)
- Zm00001d036909
- LOC103643972 (WD repeat-containing protein PCN)
- LOC100280396 (uncharacterized LOC100280396)
- Zm00001d014173
- LOC103634670 (U3 small nucleolar RNA-associated protein 14)
- LOC100273845 (protein SOF1)
- LOC100193557 (Transducin family protein / WD-40 repeat family protein)
- LOC100283970 (U3 small nucleolar RNA-associated protein 11)
- LOC103642006 (transducin beta-like protein 3)
- LOC103643670 (nucleolar protein 14)
- Zm00001d050137
- LOC103632249 (adenylate kinase isoenzyme 6 homolog)
- Zm00001d001965
- LOC100191510 (periodic tryptophan protein 2)
- LOC100384437 (DUF947 superfamily - CBF/Mak21 family pseudogene)
- LOC100193563 (WD repeat-containing protein 50)
- LOC103632100 (rRNA biogenesis protein RRP5)
- LOC100191648 (Transducin/WD40 repeat-like superfamily protein)
- Zm00001d037459
- LOC100280230 (transducin family protein / WD-40 repeat family protein)
- LOC100216667 (uncharacterized LOC100216667)
- LOC100284315 (small nucleolar ribonucleoprotein complex subunit)
- Zm00001d050595
- Zm00001d007236
- LOC103648282 (U3 small nucleolar RNA-associated protein 6 homolog)
- LOC100273551 (U3 snoRNP-associated protein-like EMB2271)
- LOC100276857 (U3 snoRNP-associated protein-like EMB2271)
- Zm00001d051145
- LOC103632096 (rRNA biogenesis protein RRP5)
- LOC103625908 (WD repeat-containing protein PCN)
- LOC100281607 (uncharacterized LOC100281607)
- Zm00001d030631

Protein biosynthesis > ribosome biogenesis > small ribosomal subunit (SSU) > SSU processome > pre-40S ribosomal subunit nuclear export (11):
LOC100217272, LOC100274503, LOC100275484, LOC100280516, LOC100283285, LOC100283335, LOC103635543, LOC103637271, LOC109941202, LOC109942216, Zm00001d030362

Identifier: 17.1.3.2
Parent bin: Protein biosynthesis > ribosome biogenesis > small ribosomal subunit (SSU)
Child terms with annotated genes: Protein biosynthesis > ribosome biogenesis > small ribosomal subunit (SSU) > SSU processome > pre-40S ribosomal subunit nuclear assembly (40); Protein biosynthesis > ribosome biogenesis > small ribosomal subunit (SSU) > SSU processome > pre-40S ribosomal subunit nuclear export (11)
